Carbohydrate-active enzymes of one genome, by CAZy family (locus or protein name [GenBank protein]).
Glycoside Hydrolases (GH) in 73 proteins; GlycosylTransferases (GT) in 44 proteins; Polysaccharide Lyases (PL) in 1 proteins; Carbohydrate Esterases (CE) in 8 proteins; Auxiliary Activitys (AA) in 1 proteins; Carbohydrate-Binding Modules (CBM) in 15 proteins

GH1 (6): LH408_00380 [UDG00958.1]; LH408_18710 [UDG00065.1]; LH408_18170 [UDF99964.1]; LH408_07075 [UDG02197.1]; LH408_17015 [UDF99751.1]; LH408_18935 [UDG00107.1]
GH2 (2): LH408_11550 [UDG03109.1]; LH408_05345 [UDG01882.1]
GH3 (3): LH408_08710 (NagZ) [UDG02506.1]; LH408_09425 [UDG02635.1]; LH408_15660 (BglX) [UDF99498.1]
GH4 (3): LH408_17225 [UDF99793.1]; LH408_00240 [UDG00930.1]; LH408_09190 [UDG02591.1]
GH5 (1): LH408_02920 [UDG01427.1]
GH8 (1): LH408_22170 (BcsZ) [UDG03213.1]
GH13 (6): LH408_11460 (TreY) [UDG03016.1]; LH408_02695 (TreC) [UDG01387.1]; LH408_01115 [UDG01101.1]; LH408_12340 [UDF98897.1]; LH408_14455 (AmyA) [UDF99281.1]; LH408_10990 [UDG02927.1]
GH18 (1): LH408_09030 [UDG02563.1]
GH18+CBM5+CBM5 (1): LH408_07465 [UDG02273.1]
GH19+CBM73 (1): LH408_07475 [UDG02275.1]
GH20 (1): LH408_02715 [UDG01390.1]
GH23 (5): LH408_17360 (MltF) [UDF99820.1]; LH408_03430 (SltY) [UDG01524.1]; LH408_13655 (EmtA) [UDF99135.1]; LH408_07470 (IagB) [UDG02274.1]; LH408_19250 (MltC) [UDG03184.1]
GH23+CBM50+CBM50 (1): LH408_04415 (MltD) [UDG01707.1]
GH24 (4): LH408_22105 (fragment) [UDG00691.1]; LH408_12610 [UDF98944.1]; LH408_03990 [UDG01631.1]; LH408_19860 [UDG00276.1]
GH31 (2): LH408_07100 [UDG02202.1]; LH408_00655 (YicI) [UDG01010.1]
GH32 (2): LH408_11605 [UDF98764.1]; LH408_15525 [UDF99473.1]
GH33 (1): LH408_11225 [UDG02970.1]
GH36 (2): LH408_20340 [UDG03194.1]; LH408_22975 [UDG00839.1]
GH37 (2): LH408_22090 [UDG00688.1]; LH408_13635 [UDF99131.1]
GH38 (1): LH408_06615 (MngB) [UDG02113.1]
GH42 (1): LH408_08140 [UDG02399.1]
GH43 (1): LH408_03930 [UDG01620.1]
GH43+CBM91 (1): LH408_02790 [UDG01404.1]
GH53 (1): LH408_08135 [UDG02398.1]
GH65 (1): LH408_12305 [UDF98891.1]
GH73 (3): LH408_14710 (FlgJ) [UDF99325.1]; LH408_01120 [UDG01102.1]; LH408_08575 (FlgJ) [UDG02481.1]
GH77 (1): LH408_21610 (MalQ) [UDG00599.1]
GH88 (1): LH408_19520 [UDG00214.1]
GH102 (1): LH408_18575 (MltA) [UDG00043.1]
GH103 (1): LH408_18090 (MltB) [UDF99948.1]
GH105 (1): LH408_14085 [UDG03139.1]
GH127 (1): LH408_01045 [UDG01087.1]
GH154 (1): LH408_19530 [UDG00216.1]
GH186 (2): LH408_08420 (MdoG) [UDG02450.1]; LH408_11055 [UDG02939.1]
GHnc (3): LH408_14405 [UDF99272.1]; LH408_00270 [UDG00936.1]; LH408_08660 (YceG) [UDG02497.1]
GT2 (13): LH408_08425 (MdoH) [UDG02451.1]; LH408_15320 (WcaE) [UDF99433.1]; LH408_11520 [UDG03028.1]; LH408_19370 (PgaC) [UDG00184.1]; LH408_00775 [UDG01033.1]; LH408_22180 (BcsA) [UDG00705.1]; LH408_00850 [UDG01048.1]; LH408_21910 [UDG00657.1]; LH408_00765 [UDG01031.1]; LH408_21985 (ArnC) [UDG03209.1]; LH408_15190 [UDF99408.1]; LH408_15340 (WcaA) [UDF99437.1]; LH408_12775 (PgaC) [UDF98973.1]
GT4 (4): LH408_00785 [UDG01035.1]; LH408_00780 [UDG01034.1]; LH408_15265 (WcaL) [UDF99423.1]; LH408_15295 (WcaI) [UDF99428.1]
GT5 (1): LH408_21650 (GlgA) [UDG03207.1]
GT9 (4): LH408_00845 [UDG01047.1]; LH408_00820 (RfaF) [UDG01042.1]; LH408_00790 (RfaQ) [UDG01036.1]; LH408_00815 (RfaC) [UDG01041.1]
GT19 (1): LH408_04270 (LpxB) [UDG01684.1]
GT20 (1): LH408_14205 (OtsA) [UDF99237.1]
GT26 (1): LH408_22495 (RffM) [UDG00754.1]
GT28 (1): LH408_03830 (MurG) [UDG01600.1]
GT30 (1): LH408_00770 (WaaA) [UDG01032.1]
GT32 (1): LH408_15200 [UDF99410.1]
GT35 (2): LH408_21615 (MalP) [UDG00600.1]; LH408_21645 (GlgP) [UDG00606.1]
GT41 (1): LH408_14425 [UDF99276.1]
GT51 (4): LH408_20660 (MtgA) [UDG00424.1]; LH408_04115 (MrcB) [UDG01654.1]; LH408_21515 (MrcA) [UDG00580.1]; LH408_17210 (PbpC) [UDF99790.1]
GT56 (1): LH408_22505 [UDG00756.1]
GT73 (1): LH408_00805 [UDG01039.1]
GT83 (1): LH408_21970 (ArnT) [UDG00669.1]
GT119 (2): LH408_03825 (FtsW) [UDG01599.1]; LH408_06265 (MrdB) [UDG02053.1]
GT120 (1): LH408_22500 (WzyE) [UDG00755.1]
GT121 (1): LH408_00800 [UDG01038.1]
GTnc (2): LH408_15195 (WecB) [UDF99409.1]; LH408_15330 (WcaC) [UDF99435.1]
PL22 (1): LH408_18785 [UDG00080.1]
CE4 (1): LH408_08055 (PuuE) [UDG03074.1]
CE4+GH153 (2): LH408_19365 (PgaB) [UDG00183.1]; LH408_12780 (PgaB) [UDF98974.1]
CE8 (1): LH408_06790 [UDG02141.1]
CE9 (2): LH408_20325 (NagA) [UDG00364.1]; LH408_06420 (NagA) [UDG02076.1]
CE11 (1): LH408_03860 (LpxC) [UDG01606.1]
CEnc (1): LH408_09195 (ChbG) [UDG02592.1]
AA10+CBM73 (1): LH408_02720 (GbpA) [UDG01391.1]
CBM5 (1): LH408_19735 [UDG00253.1]
CBM34+GH13 (1): LH408_05035 (MalZ) [UDG01822.1]
CBM48+GH13 (3): LH408_21660 (GlgX) [UDG00608.1]; LH408_11455 (GlgX) [UDG03015.1]; LH408_11465 (TreZ) [UDG03017.1]
CBM50 (4): LH408_18870 [UDG03177.1]; LH408_18335 (NlpD) [UDF99996.1]; LH408_13990 (MepM) [UDF99197.1]; LH408_19515 (LysM) [UDG00213.1]
CBMnc+GH13 (1): LH408_21665 (GlgB) [UDG00609.1]

This is Enterobacter cloacae ECl_1.VN.